# Ribosome - Carya illinoinensis (pecan)
KEGG pathway cill03010
Organism: Carya illinoinensis (pecan) (Eukaryotes > Plants > Eudicots > Walnut family)
Projected from a reference pathway through KEGG orthologs, so not all of it need apply to this organism.
Class: Genetic Information Processing > Translation

## Genes
- 122297108: protein PIGMENT DEFECTIVE 338, chloroplastic [K02945]
- 122300338: 30S ribosomal protein S1, chloroplastic-like [K02945]
- 122317482: 30S ribosomal protein S1, chloroplastic [K02945]
- 122289740: 30S ribosomal protein S2, chloroplastic [K02967]
- 122313819: uncharacterized protein LOC122313819 [K02988]
- 122275695: 30S ribosomal protein S5, chloroplastic [K02988]
- 122281970: 30S ribosomal protein S6 alpha, chloroplastic [K02990]
- 122307547: uncharacterized protein LOC122307547 [K02990]
- 122296381: 30S ribosomal protein S9, mitochondrial [K02996]
- 122304030: 30S ribosomal protein S9, chloroplastic [K02996]
- 122290451: 30S ribosomal protein S10, chloroplastic [K02946]
- 122309655: probable ribosomal protein S11, mitochondrial [K02948]
- 122308731: small ribosomal subunit protein S13, mitochondrial [K02952]
- 122309044: 30S ribosomal protein S13, chloroplastic [K02952]
- 122291594: ribosomal protein S14, mitochondrial [K02954]
- 122318581: 30S ribosomal protein S16-2, chloroplastic/mitochondrial [K02959]
- 122301035: 30S ribosomal protein S17, chloroplastic [K02961]
- 122315371: 30S ribosomal protein S17-like [K02961]
- 122280960: 30S ribosomal protein S20, chloroplastic [K02968]
- 122311849: 30S ribosomal protein S21 [K02970]
- 122276388: 40S ribosomal protein S2-3-like [K02981]
- 122279393: 40S ribosomal protein S2-3-like [K02981]
- 122299384: 40S ribosomal protein S3-2 [K02985]
- 122304306: 40S ribosomal protein S3-3-like [K02985]
- 122307874: 40S ribosomal protein S3-2-like [K02985]
- 122278304: 40S ribosomal protein S3a-like [K02984]
- 122300776: 40S ribosomal protein S3a-like [K02984]
- 122300777: 40S ribosomal protein S3a-like [K02984]
- 122304945: 40S ribosomal protein S3a-like [K02984]
- 122276731: 40S ribosomal protein S4-1 [K02987]
- 122294690: 40S ribosomal protein S4-1-like [K02987]
- 122277645: 40S ribosomal protein S5 [K02989]
- 122279735: 40S ribosomal protein S5 [K02989]
- 122307257: 40S ribosomal protein S5-like [K02989]
- 122315676: 40S ribosomal protein S6-like [K02991]
- 122303653: 40S ribosomal protein S6-like [K02991]
- 122318825: 40S ribosomal protein S6 [K02991]
- 122299919: 40S ribosomal protein S7-like [K02993]
- 122302817: 40S ribosomal protein S7-like [K02993]
- 122308311: 40S ribosomal protein S7-like [K02993]
- 122315491: 40S ribosomal protein S8 isoform X1 [K02995]
- 122315502: 40S ribosomal protein S8-like [K02995]
- 122281681: 40S ribosomal protein S8-like [K02995]
- 122281682: 40S ribosomal protein S8-like [K02995]
- 122281683: 40S ribosomal protein S8-like isoform X1 [K02995]
- 122311609: 40S ribosomal protein S9-2 [K02997]
- 122313705: 40S ribosomal protein S9-2-like [K02997]
- 122281197: 40S ribosomal protein S9-2-like [K02997]
- 122302473: 40S ribosomal protein S9-2-like [K02997]
- 122289374: uncharacterized protein LOC122289374 [K02947]
- 122297450: 40S ribosomal protein S11-like [K02949]
- 122316659: 40S ribosomal protein S11-like [K02949]
- 122274771: 40S ribosomal protein S11 [K02949]
- 122295045: 40S ribosomal protein S12-like [K02951]
- 122299925: 40S ribosomal protein S12-like isoform X1 [K02951]
- 122301176: 40S ribosomal protein S12-like [K02951]
- 122285138: 40S ribosomal protein S12-like isoform X1 [K02951]
- 122301246: 40S ribosomal protein S13-like [K02953]
- 122303149: 40S ribosomal protein S13 isoform X1 [K02953]
- 122287198: 40S ribosomal protein S13-like [K02953]
- 122307657: 40S ribosomal protein S13 [K02953]
- 122295060: 40S ribosomal protein S14-3-like [K02955]
- 122277678: 40S ribosomal protein S14-3-like [K02955]
- 122279866: 40S ribosomal protein S14-3-like [K02955]
- 122292978: 40S ribosomal protein S14-3 [K02955]
- 122277591: 40S ribosomal protein S15-4 [K02958]
- 122300719: 40S ribosomal protein S15-like [K02958]
- 122308497: 40S ribosomal protein S15 [K02958]
- 122301384: 40S ribosomal protein S15a-1 [K02957]
- 122304398: 40S ribosomal protein S15a-5 [K02957]
- 122290484: 40S ribosomal protein S15a-1 [K02957]
- 122290820: 40S ribosomal protein S15a-1-like [K02957]
- 122306709: 40S ribosomal protein S15a-5-like [K02957]
- 122293288: 40S ribosomal protein S15a-1 [K02957]
- 122310909: 40S ribosomal protein S16 [K02960]
- 122300535: 40S ribosomal protein S16-like [K02960]
- 122275007: 40S ribosomal protein S16-like [K02960]
- 122295081: 40S ribosomal protein S17-like [K02962]
- 122292707: 40S ribosomal protein S17-like [K02962]
- 122292797: 40S ribosomal protein S17-like [K02962]
- 122297142: 40S ribosomal protein S18-like [K02964]
- 122299467: 40S ribosomal protein S18 [K02964]
- 122304849: 40S ribosomal protein S18-like [K02964]
- 122275317: 40S ribosomal protein S18-like [K02964]
- 122303081: 40S ribosomal protein S19-3-like isoform X1 [K02966]
- 122306913: 40S ribosomal protein S19-3 [K02966]
- 122276227: 40S ribosomal protein S20-2-like [K02969]
- 122303144: 40S ribosomal protein S20-2 [K02969]
- 122303146: 40S ribosomal protein S20-2 [K02969]
- 122307658: 40S ribosomal protein S20-2-like [K02969]
- 122300432: 40S ribosomal protein S21-2-like [K02971]
- 122304086: 40S ribosomal protein S21-2-like [K02971]
- 122318836: 40S ribosomal protein S21-2 [K02971]
- 122310076: 40S ribosomal protein S23-like [K02973]
- 122296174: 40S ribosomal protein S23 [K02973]
- 122278295: 40S ribosomal protein S23 [K02973]
- 122301329: 40S ribosomal protein S23 [K02973]
- 122303627: 40S ribosomal protein S23-like [K02973]
- 122293668: 40S ribosomal protein S23-like [K02973]
- 122317003: 40S ribosomal protein S24-1 [K02974]
- 122317917: 40S ribosomal protein S24-1 [K02974]
- 122305838: 40S ribosomal protein S24-1-like [K02974]
- 122305847: 40S ribosomal protein S24-1-like [K02974]
- 122275270: 40S ribosomal protein S24-1-like [K02974]
- 122311853: 40S ribosomal protein S25-2 [K02975]
- 122314446: 40S ribosomal protein S25-2-like [K02975]
- 122291785: 40S ribosomal protein S25-like [K02975]
- 122292951: 40S ribosomal protein S25 [K02975]
- 122301562: 40S ribosomal protein S26-1 [K02976]
- 122292680: 40S ribosomal protein S26-1-like [K02976]
- 122292722: 40S ribosomal protein S26-3-like [K02976]
- 122311891: 40S ribosomal protein S27-2 [K02978]
- 122312452: 40S ribosomal protein S27-2-like [K02978]
- 122310525: ubiquitin-40S ribosomal protein S27a-like [K02977]
- 122314314: ubiquitin-40S ribosomal protein S27a-like [K02977]
- 122302608: ubiquitin-40S ribosomal protein S27a [K02977]
- 122308297: ubiquitin-40S ribosomal protein S27a [K02977]
- 122277648: 40S ribosomal protein S28 [K02979]
- 122279916: 40S ribosomal protein S28-like [K02979]
- 122280077: 40S ribosomal protein S28 [K02979]
- 122317001: 40S ribosomal protein S28 [K02979]
- 122275210: 40S ribosomal protein S28 [K02979]
- 122311881: 40S ribosomal protein S29 [K02980]
- 122314049: 40S ribosomal protein S29 [K02980]
- 122317314: 40S ribosomal protein S29 [K02980]
- 122300983: uncharacterized protein LOC122300983 isoform X1 [K02983]
- 122300988: 40S ribosomal protein S30 [K02983]
- 122306903: 40S ribosomal protein S30 [K02983]
- 122308095: 40S ribosomal protein S30 [K02983]
- 122279982: 40S ribosomal protein SA-like isoform X1 [K02998]
- 122280000: 40S ribosomal protein SA-like [K02998]
- 122300885: 40S ribosomal protein SA-like isoform X1 [K02998]
- 122294549: 50S ribosomal protein L1, chloroplastic isoform X1 [K02863]
- 122300114: 50S ribosomal protein L3, chloroplastic [K02906]
- 122300305: 50S ribosomal protein L3-2, mitochondrial-like [K02906]
- 122316915: 50S ribosomal protein L3-2, mitochondrial-like isoform X1 [K02906]
- 122276637: 50S ribosomal protein L4-like [K02926]
- 122295037: 50S ribosomal protein L4, chloroplastic [K02926]
- 122279201: 50S ribosomal protein L4-like [K02926]
- 122310363: 50S ribosomal protein L5, chloroplastic [K02931]
- 122297168: 60S ribosomal protein L6, mitochondrial [K02933]
- 122303813: 50S ribosomal protein L6, chloroplastic [K02933]
- 122276728: 50S ribosomal protein L7/L12-like [K02935]
- 122279175: 50S ribosomal protein L7/L12-like [K02935]
- 122302592: 50S ribosomal protein L12, chloroplastic-like [K02935]
- 122282566: 50S ribosomal protein L7/L12 [K02935]
- 122317278: 50S ribosomal protein L7/L12 [K02935]
- 122304430: 50S ribosomal protein L7/L12 [K02935]
- 122308050: 50S ribosomal protein L12, chloroplastic-like [K02935]
- 122313622: 50S ribosomal protein L9 [K02939]
- 122291826: 50S ribosomal protein L9, chloroplastic [K02939]
- 122301340: 50S ribosomal protein L10, chloroplastic [K02864]
- 122282944: 50S ribosomal protein L11, chloroplastic [K02867]
- 122290531: 50S ribosomal protein L11, chloroplastic-like [K02867]
- 122291230: 50S ribosomal protein L11 isoform X1 [K02867]
- 122302723: 50S ribosomal protein L13 [K02871]
- 122290291: 50S ribosomal protein L13, chloroplastic-like [K02871]
- 122300569: 50S ribosomal protein HLP, mitochondrial-like isoform X1 [K02874]
- 122275562: 50S ribosomal protein HLP, mitochondrial-like isoform X1 [K02874]
- 122299457: 50S ribosomal protein L15, chloroplastic [K02876]
- 122303413: 50S ribosomal protein L15-like [K02876]
- 122307706: 50S ribosomal protein L15-like [K02876]
- 122305487: 50S ribosomal protein L16, chloroplastic [K02878]
- 122303463: 50S ribosomal protein L17-like [K02879]
- 122290838: 50S ribosomal protein L17, chloroplastic [K02879]
- 122300296: 50S ribosomal protein L18, chloroplastic-like isoform X1 [K02881]
- 122275343: uncharacterized protein LOC122275343 [K02881]
- 122294342: 50S ribosomal protein L18 [K02881]
- 122314296: 50S ribosomal protein L19-1, chloroplastic-like isoform X1 [K02884]
- 122290475: 50S ribosomal protein L19-1, chloroplastic-like [K02884]
- 122313262: 50S ribosomal protein L20 [K02887]
- 122279743: 50S ribosomal protein L21, mitochondrial [K02888]
- 122314870: 50S ribosomal protein L21, chloroplastic-like [K02888]
- 122274291: 50S ribosomal protein L21, chloroplastic-like [K02888]
- 122296224: 50S ribosomal protein L22, chloroplastic-like [K02890]
- 122302864: 50S ribosomal protein L22, chloroplastic-like [K02890]
- 122318625: 50S ribosomal protein L22, chloroplastic-like [K02890]
- 122310643: 50S ribosomal protein L23-like [K02892]
- 122303622: uncharacterized protein LOC122303622 [K02892]
- 122281470: 50S ribosomal protein L24, chloroplastic [K02895]
- 122317815: 50S ribosomal protein L24 [K02895]
- 122277589: 50S ribosomal protein L25 [K02897]
- 122306168: 50S ribosomal protein L25 [K02897]
- 122313180: 50S ribosomal protein L27-like [K02899]
- 122306978: 50S ribosomal protein L27, chloroplastic [K02899]
- 122310100: 54S ribosomal protein L24, mitochondrial-like [K02902]
- 122300653: 50S ribosomal protein L28, chloroplastic [K02902]
- 122318875: 54S ribosomal protein L24, mitochondrial-like [K02902]
- 122308296: 50S ribosomal protein L29, chloroplastic [K02904]
- 122303774: uncharacterized protein LOC122303774 isoform X1 [K02907]
- 122318658: 50S ribosomal protein L30-like [K02907]
- 122315013: 50S ribosomal protein L31, chloroplastic [K02909]
- 122312434: uncharacterized protein LOC122312434 [K02911]
- 122274179: 50S ribosomal protein L33-like isoform X1 [K02913]
- 122281220: uncharacterized protein LOC122281220 [K02914]
- 122300943: uncharacterized protein LOC122300943 [K02914]
- 122274994: 50S ribosomal protein L34, chloroplastic [K02914]
- 122295941: 50S ribosomal protein L35, chloroplastic-like [K02916]
- 122299896: 50S ribosomal protein L35, chloroplastic-like [K02916]
- 122305140: uncharacterized protein LOC122305140 [K02919]
- 122296266: 60S ribosomal protein L3-like [K02925]
- 122311655: 60S ribosomal protein L3-2 [K02925]
- 122299475: 60S ribosomal protein L3 [K02925]
- 122313738: 60S ribosomal protein L3-2-like isoform X1 [K02925]
- 122308953: 60S ribosomal protein L3-like [K02925]
- 122276373: 60S ribosomal protein L4-like [K02930]
- 122277500: 60S ribosomal protein L4 [K02930]
- 122279443: 60S ribosomal protein L4-like [K02930]
- 122280046: 60S ribosomal protein L4 [K02930]
- 122300580: 60S ribosomal protein L5-like [K02932]
- 122275750: 60S ribosomal protein L5 isoform X1 [K02932]
- 122291323: 60S ribosomal protein L6-like [K02934]
- 122295470: 60S ribosomal protein L7-1-like [K02937]
- 122298908: LOW QUALITY PROTEIN: 60S ribosomal protein L7-1-like [K02937]
- 122315838: 60S ribosomal protein L7-2-like [K02937]
- 122315839: 60S ribosomal protein L7-2-like [K02937]
- 122285054: 60S ribosomal protein L7-1 [K02937]
- 122318882: 60S ribosomal protein L7-2 isoform X1 [K02937]
- 122292818: 60S ribosomal protein L7-2-like [K02937]
- 122302777: 60S ribosomal protein L7a-2-like [K02936]
- 122307361: 60S ribosomal protein L7a-2 [K02936]
- 122317039: 60S ribosomal protein L8-3 [K02938]
- 122317065: 60S ribosomal protein L8-3 [K02938]
- 122319228: 60S ribosomal protein L8-1-like [K02938]
- 122310556: 60S ribosomal protein L9-like [K02940]
- 122310557: 60S ribosomal protein L9-like [K02940]
- 122311958: 60S ribosomal protein L9-like [K02940]
- 122282808: 60S ribosomal protein L9 [K02940]
- 122288905: 60S ribosomal protein L9-like [K02940]
- 122309334: 60S ribosomal protein L9 [K02940]
- 122314326: 60S ribosomal protein L10 [K02866]
- 122292311: 60S ribosomal protein L10 [K02866]
- 122292075: 60S ribosomal protein L10a-like [K02865]
- 122293900: 60S ribosomal protein L10a-like [K02865]
- 122277811: 60S ribosomal protein L10a-like [K02865]
- 122278763: 60S ribosomal protein L10a [K02865]
- 122304154: 60S ribosomal protein L11 [K02868]
- 122307955: 60S ribosomal protein L11-like [K02868]
- 122275942: 60S ribosomal protein L11-like [K02868]
- 122278062: 60S ribosomal protein L12-like [K02870]
- 122290783: 60S ribosomal protein L12-like [K02870]
- 122275023: 60S ribosomal protein L12 [K02870]
- 122315409: 60S ribosomal protein L13-1-like [K02873]
- 122318689: 60S ribosomal protein L13-1 [K02873]
- 122300282: 60S ribosomal protein L13a-4 [K02872]
- 122316190: 60S ribosomal protein L13a-4-like [K02872]
- 122305569: 60S ribosomal protein L13a-4-like [K02872]
- 122295206: 60S ribosomal protein L14-1-like [K02875]
- 122276833: 60S ribosomal protein L14-1 [K02875]
- 122277082: 60S ribosomal protein L14-2-like [K02875]
- 122299644: 60S ribosomal protein L14-1-like [K02875]
- 122300665: 60S ribosomal protein L14-2-like [K02875]
- 122313872: 60S ribosomal protein L14-2-like [K02875]
- 122282178: 60S ribosomal protein L14-1-like [K02875]
- 122282457: 60S ribosomal protein L14-1-like [K02875]
- 122316213: 60S ribosomal protein L14-1-like [K02875]
- 122305360: 60S ribosomal protein L14-1-like [K02875]
- 122305789: 60S ribosomal protein L14-1-like [K02875]
- 122293212: 60S ribosomal protein L14-1-like [K02875]
- 122282064: 60S ribosomal protein L15-1 [K02877]
- 122290146: 60S ribosomal protein L15-1-like [K02877]
- 122313850: 60S ribosomal protein L17-2-like [K02880]
- 122280559: 60S ribosomal protein L17-2-like [K02880]
- 122309081: 60S ribosomal protein L17-2 [K02880]
- 122315882: 60S ribosomal protein L18-2 [K02883]
- 122317430: 60S ribosomal protein L18-2-like [K02883]
- 122319329: 60S ribosomal protein L18-2-like [K02883]
- 122276175: 60S ribosomal protein L18a isoform X1 [K02882]
- 122280035: 60S ribosomal protein L18a-like [K02882]
- 122296909: 60S ribosomal protein L19-3-like [K02885]
- 122315622: 60S ribosomal protein L19-3 [K02885]
- 122318402: 60S ribosomal protein L19-1 [K02885]
- 122300225: 60S ribosomal protein L21-1-like [K02889]
- 122315174: 60S ribosomal protein L21-1 [K02889]
- 122318444: 60S ribosomal protein L21-like isoform X1 [K02889]
- 122315470: 60S ribosomal protein L22-3-like [K02891]
- 122316535: 60S ribosomal protein L22-2-like [K02891]
- 122317838: 60S ribosomal protein L22-2 [K02891]
- 122274245: 60S ribosomal protein L22-2-like [K02891]
- 122276496: 60S ribosomal protein L23 [K02894]
- 122300643: 60S ribosomal protein L23 [K02894]
- 122305384: 60S ribosomal protein L23 [K02894]
- 122295115: 60S ribosomal protein L23a-like [K02893]
- 122301373: 60S ribosomal protein L23a-2-like [K02893]
- 122290278: 60S ribosomal protein L23a-2 [K02893]
- 122292995: 60S ribosomal protein L23a-like [K02893]
- 122278233: 60S ribosomal protein L24 [K02896]
- 122282974: 60S ribosomal protein L24-like [K02896]
- 122289428: 60S ribosomal protein L24-like [K02896]
- 122291328: probable ribosome biogenesis protein RLP24 [K02896]
- 122292450: 60S ribosomal protein L24-like [K02896]
- 122293220: probable ribosome biogenesis protein RLP24 [K02896]
- 122295944: 60S ribosomal protein L26-1-like [K02898]
- 122304490: 60S ribosomal protein L26-1 [K02898]
- 122293169: 60S ribosomal protein L26-1-like [K02898]
- 122303304: 60S ribosomal protein L27-like [K02901]
- 122308522: 60S ribosomal protein L27 [K02901]
- 122311946: 60S ribosomal protein L27a-3 [K02900]
- 122313241: 60S ribosomal protein L27a-3-like [K02900]
- 122290482: 60S ribosomal protein L27a-3-like [K02900]
- 122307745: uncharacterized protein LOC122307745 [K02900]
- 122300977: 60S ribosomal protein L28-2-like [K02903]
- 122300980: 60S ribosomal protein L28-2-like isoform X1 [K02903]
- 122281629: 60S ribosomal protein L28-2-like [K02903]
- 122315954: 60S ribosomal protein L29-1-like [K02905]
- 122318159: 60S ribosomal protein L29-1-like [K02905]
- 122318169: 60S ribosomal protein L29-1-like [K02905]
- 122291212: 60S ribosomal protein L29-2-like [K02905]
- 122311982: 60S ribosomal protein L30-like [K02908]
- 122314487: 60S ribosomal protein L30-like [K02908]
- 122292830: 60S ribosomal protein L30 [K02908]
- 122304402: 60S ribosomal protein L31 [K02910]
- 122291467: 60S ribosomal protein L31-like [K02910]
- 122279858: 60S ribosomal protein L32-1-like [K02912]
- 122280120: 60S ribosomal protein L32-1-like [K02912]
- 122306752: 60S ribosomal protein L32-1-like [K02912]
- 122293009: 60S ribosomal protein L32-1 [K02912]
- 122311346: 60S ribosomal protein L34-like [K02915]
- 122314233: 60S ribosomal protein L34-like [K02915]
- 122302465: 60S ribosomal protein L34-like [K02915]
- 122307294: 60S ribosomal protein L34 [K02915]
- 122301362: 60S ribosomal protein L35 [K02918]
- 122290149: 60S ribosomal protein L35-like isoform X1 [K02918]
- 122274974: 60S ribosomal protein L35-like [K02918]
- 122301459: 60S ribosomal protein L35a-1-like [K02917]
- 122291757: 60S ribosomal protein L35a-1 [K02917]
- 122291777: 60S ribosomal protein L35a-1 [K02917]
- 122311901: 60S ribosomal protein L36-3-like [K02920]
- 122308905: 60S ribosomal protein L36-3-like [K02920]
- 122301051: 60S ribosomal protein L37-3 [K02922]
- 122282485: 60S ribosomal protein L37-3-like [K02922]
- 122302254: 60S ribosomal protein L37a-1-like [K02921]
- 122302979: 60S ribosomal protein L37a-1-like [K02921]
- 122289670: 60S ribosomal protein L37a-1 [K02921]
- 122290861: 60S ribosomal protein L37a-1 [K02921]
- 122294245: 60S ribosomal protein L37a-1 [K02921]
- 122311880: 60S ribosomal protein L38-like [K02923]
- 122315985: 60S ribosomal protein L38 [K02923]
- 122316543: 60S ribosomal protein L38-like [K02923]
- 122274475: uncharacterized protein LOC122274475 [K02923]
- 122296497: 60S ribosomal protein L39-3 [K02924]
- 122298590: 60S ribosomal protein L39-3 [K02924]
- 122315748: 60S ribosomal protein L39-3 [K02924]
- 122310207: ubiquitin-60S ribosomal protein L40 [K02927]
- 122278042: ubiquitin-like [K02927]
- 122314065: ubiquitin-60S ribosomal protein L40 [K02927]
- 122280848: ubiquitin-60S ribosomal protein L40-like [K02927]
- 122275716: ubiquitin-60S ribosomal protein L40-like [K02927]
- 122314442: 60S ribosomal protein L44 isoform X1 [K02929]
- 122308753: 60S ribosomal protein L44 isoform X1 [K02929]
- 122301478: 60S acidic ribosomal protein P0 [K02941]
- 122290730: 60S acidic ribosomal protein P0-like [K02941]
- 122291923: 60S acidic ribosomal protein P0-like [K02941]
- 122312340: 60S acidic ribosomal protein P1-like [K02942]
- 122300115: 60S acidic ribosomal protein P1-like [K02942]
- 122274228: 60S acidic ribosomal protein P3 [K02942]
- 122276625: 60S acidic ribosomal protein P2-like [K02943]
- 122282208: 60S acidic ribosomal protein P2-2-like [K02943]
- 122291773: 60S acidic ribosomal protein P2-4-like [K02943]
- 122292937: 60S acidic ribosomal protein P2-like [K02943]
- 122293967: 60S acidic ribosomal protein P2B [K02943]
- 122294139: 60S acidic ribosomal protein P2-like [K02943]
- 122312161: 18S ribosomal RNA [K01979]
- 122298143: 18S ribosomal RNA [K01979]
- 122298058: 18S ribosomal RNA [K01979]
- 122298055: 18S ribosomal RNA [K01979]
- 122298137: 18S ribosomal RNA [K01979]
- 122298211: 28S ribosomal RNA [K01982]
- 122312191: 28S ribosomal RNA [K01982]
- 122298209: 28S ribosomal RNA [K01982]
- 122298343: 28S ribosomal RNA [K01982]
- 122298339: 28S ribosomal RNA [K01982]
- 122298297: 28S ribosomal RNA [K01982]
- 122298258: 28S ribosomal RNA [K01982]
